Pathway: N-Glycan biosynthesis - Phlebotomus papatasi
KEGG pathway ppap00510
Organism: Phlebotomus papatasi (Eukaryotes > Animals > Insects > Diptera)
Genes are placed on KEGG's reference pathway by orthology. The organism may not use every step.
Only part of this genome's gene assignments is listed here.
Class: Metabolism > Glycan biosynthesis and metabolism

N-glycan precursor trimming (module M00073, complete in this genome):
1) (Glc)3 (GlcNAc)2 (Man)9 (Asn)1 => (Glc)2 (GlcNAc)2 (Man)9 (Asn)1. H2O + G00009 <=> beta-D-Glucose + G00171 (R05979, EC 3.2.1.106). Catalysed by mannosyl-oligosaccharide glucosidase: GCS1 (129800498).
2) (Glc)2 (GlcNAc)2 (Man)9 (Asn)1 => (Glc)1 (GlcNAc)2 (Man)9 (Asn)1. H2O + G00171 <=> D-Glucose + G00010 (R05980, EC 3.2.1.207). Catalysed by mannosyl-oligosaccharide alpha-1,3-glucosidase: GCS2alpha (129806569).
3) (Glc)1 (GlcNAc)2 (Man)9 (Asn)1 => (GlcNAc)2 (Man)9 (Asn)1. H2O + G00010 <=> D-Glucose + G00011 (R05981, EC 3.2.1.207). Catalysed by mannosyl-oligosaccharide alpha-1,3-glucosidase: GCS2alpha.
4) (GlcNAc)2 (Man)9 (Asn)1 => (GlcNAc)2 (Man)8 (Asn)1. H2O + G00011 <=> D-Mannose + G10694 (R06722, EC 3.2.1.209). Catalysed by endoplasmic reticulum Man9GlcNAc2 1,2-alpha-mannosidase: alpha-Man-Ib (129800900).
5) (GlcNAc)2 (Man)8 (Asn)1 => (GlcNAc)2 (Man)5 (Asn)1. G10694 + 3 H2O <=> G00012 + 3 D-Mannose (R12479, EC 3.2.1.113). Catalysed by mannosyl-oligosaccharide alpha-1,2-mannosidase: 129799905.

N-glycan precursor biosynthesis (module M00055, partly present):
1) Dolichyl phosphate => N-Acetyl-D-glucosaminyldiphosphodolichol. UDP-N-acetyl-alpha-D-glucosamine + Dolichyl phosphate <=> UMP + N-Acetyl-D-glucosaminyldiphosphodolichol (R05969, EC 2.7.8.15). Catalysed by UDP-N-acetylglucosamine--dolichyl-phosphate N-acetylglucosaminephosphotransferase: Alg7 (129806547).
2) N-Acetyl-D-glucosaminyldiphosphodolichol => N,N'-Chitobiosyldiphosphodolichol. UDP-N-acetyl-D-glucosamine + N-Acetyl-D-glucosaminyldiphosphodolichol <=> UDP + N,N'-Chitobiosyldiphosphodolichol (R05970, EC 2.4.1.141). Catalysed by beta-1,4-N-acetylglucosaminyltransferase: Alg13 (129798523); beta-1,4-N-acetylglucosaminyltransferase: Alg14 (129807704).
3) N,N'-Chitobiosyldiphosphodolichol => (GlcNAc)2 (Man)1 (PP-Dol)1. GDP-D-mannose + N,N'-Chitobiosyldiphosphodolichol <=> GDP + G00003 (R05972, EC 2.4.1.142). Catalysed by beta-1,4-mannosyltransferase: Alg1 (129803619).
4) (GlcNAc)2 (Man)1 (PP-Dol)1 => (GlcNAc)2 (Man)2 (PP-Dol)1. GDP-D-mannose + G00003 <=> GDP + G00004 (R05973, EC 2.4.1.132). Catalysed by alpha-1,3/alpha-1,6-mannosyltransferase: Alg2 (129809742).
5) (GlcNAc)2 (Man)2 (PP-Dol)1 => (GlcNAc)2 (Man)3 (PP-Dol)1. GDP-D-mannose + G00004 <=> GDP + G00005 (R06238, EC 2.4.1.257). Catalysed by alpha-1,3/alpha-1,6-mannosyltransferase: Alg2.
6) (GlcNAc)2 (Man)3 (PP-Dol)1 => (GlcNAc)2 (Man)4 (PP-Dol)1. G00005 + GDP-D-mannose <=> G10526 + GDP (R06127, EC 2.4.1.131). Catalysed by alpha-1,2-mannosyltransferase: Alg11 (129803743).
7) (GlcNAc)2 (Man)4 (PP-Dol)1 => (GlcNAc)2 (Man)5 (PP-Dol)1. G10526 + GDP-D-mannose <=> G00006 + GDP (R06128, EC 2.4.1.131). Catalysed by alpha-1,2-mannosyltransferase: Alg11.
8) (GlcNAc)2 (Man)5 (PP-Dol)1 => (GlcNAc)2 (Man)6 (PP-Dol)1. Dolichyl phosphate D-mannose + G00006 <=> Dolichyl phosphate + G10595 (R06258, EC 2.4.1.258). Catalysed by alpha-1,3-mannosyltransferase: Alg3 (129804338).
9) (GlcNAc)2 (Man)6 (PP-Dol)1 => (GlcNAc)2 (Man)7 (PP-Dol)1. Dolichyl phosphate D-mannose + G10595 <=> Dolichyl phosphate + G10596 (R06259, EC 2.4.1.259). Catalysed by alpha-1,2-mannosyltransferase: Alg9 (129799118).
10) (GlcNAc)2 (Man)7 (PP-Dol)1 => (GlcNAc)2 (Man)8 (PP-Dol)1. Reaction R06260.
11) (GlcNAc)2 (Man)8 (PP-Dol)1 => (GlcNAc)2 (Man)9 (PP-Dol)1. Dolichyl phosphate D-mannose + G10597 <=> Dolichyl phosphate + G00007 (R06261, EC 2.4.1.261). Catalysed by alpha-1,2-mannosyltransferase: Alg9.
12) From the substrate of step 1: Dolichyl phosphate => Dolichyl beta-D-glucosyl phosphate. UDP-glucose + Dolichyl phosphate <=> UDP + Dolichyl beta-D-glucosyl phosphate (R01005, EC 2.4.1.117). Catalysed by dolichyl-phosphate beta-glucosyltransferase: wol (129805980).
13) Dolichyl beta-D-glucosyl phosphate + (GlcNAc)2 (Man)9 (PP-Dol)1 => (Glc)1 (GlcNAc)2 (Man)9 (PP-Dol)1. Dolichyl D-glucosyl phosphate + G00007 <=> Dolichyl phosphate + G10598 (R06262, EC 2.4.1.267). Catalysed by alpha-1,3-glucosyltransferase: gny (129808046).
14) (Glc)1 (GlcNAc)2 (Man)9 (PP-Dol)1 => (Glc)2 (GlcNAc)2 (Man)9 (PP-Dol)1. Dolichyl D-glucosyl phosphate + G10598 <=> Dolichyl phosphate + G10599 (R06263, EC 2.4.1.265). Catalysed by alpha-1,3-glucosyltransferase: xit (129807345).
15) (Glc)2 (GlcNAc)2 (Man)9 (PP-Dol)1 => (Glc)3 (GlcNAc)2 (Man)9 (PP-Dol)1. Dolichyl D-glucosyl phosphate + G10599 <=> Dolichyl phosphate + G00008 (R06264, EC 2.4.1.256). Catalysed by alpha-1,2-glucosyltransferase: Alg10 (129808288).

N-glycan biosynthesis, complex type (module M00075, partly present):
1) (GlcNAc)3 (Man)5 (Asn)1 => (GlcNAc)3 (Man)3 (Asn)1. G00013 + 2 H2O <=> G00014 + 2 alpha-D-Mannose (R05984, EC 3.2.1.114). Catalysed by alpha-mannosidase II: alpha-Man-IIa (129805990).
2) (GlcNAc)3 (Man)3 (Asn)1 => (GlcNAc)4 (Man)3 (Asn)1. UDP-N-acetyl-D-glucosamine + G00014 <=> UDP + G00015 (R05985, EC 2.4.1.143). Catalysed by alpha-1,6-mannosyl-glycoprotein beta-1,2-N-acetylglucosaminyltransferase: Mgat2 (129799792).
3) (GlcNAc)4 (Man)3 (Asn)1 => (GlcNAc)5 (Man)3 (Asn)1. UDP-N-acetyl-D-glucosamine + G00015 <=> UDP + G00019 (R05986, EC 2.4.1.144). Catalysed by beta-1,4-mannosyl-glycoprotein beta-1,4-N-acetylglucosaminyltransferase: 129806546.
4) From the product of step 2: (GlcNAc)4 (Man)3 (Asn)1 => (GlcNAc)5 (Man)3 (Asn)1. UDP-N-acetyl-D-glucosamine + G00015 <=> UDP + G00020 (R05987, EC 2.4.1.145). Catalysed by alpha-1,3-mannosylglycoprotein beta-1,4-N-acetylglucosaminyltransferase A/B: Mgat4a (129805437).
5) (GlcNAc)5 (Man)3 (Asn)1 => (GlcNAc)6 (Man)3 (Asn)1. Reaction R05991.
6) (GlcNAc)6 (Man)3 (Asn)1 => (GlcNAc)7 (Man)3 (Asn)1. Reaction R05992.
7) From the product of step 2: (GlcNAc)4 (Man)3 (Asn)1 => Core fucose. GDP-L-fucose + G00015 <=> GDP + Core fucose (R05988, EC 2.4.1.68). Catalysed by glycoprotein 6-alpha-L-fucosyltransferase: FucT6 (129803994).
8) Core fucose => (Gal)2 (GlcNAc)4 (LFuc)1 (Man)3 (Asn)1. Reaction R05989.
9) (Gal)2 (GlcNAc)4 (LFuc)1 (Man)3 (Asn)1 => DS 3. Reaction R05990.

Further reactions:
(Glc)3 (GlcNAc)2 (Man)9 (PP-Dol)1 + Protein asparagine => Dolichyl diphosphate + (Glc)3 (GlcNAc)2 (Man)9 (Asn)1. Protein asparagine + G00008 <=> Dolichyl diphosphate + G00009 (R05976, EC 2.4.99.18). Catalysed by dolichyl-diphosphooligosaccharide---protein glycosyltransferase: Stt3B (129799442), Stt3A (129806572); dolichyl-diphosphooligosaccharide---protein glycosyltransferase subunit 1 (ribophorin I): 129806856; dolichyl-diphosphooligosaccharide---protein glycosyltransferase subunit 2 (ribophorin II): OstDelta (129804897); dolichyl-diphosphooligosaccharide---protein glycosyltransferase subunit DAD1/OST2: Dad1 (129801985); dolichyl-diphosphooligosaccharide---protein glycosyltransferase subunit DDOST/WBP1: Ost48 (129799622); dolichyl-diphosphooligosaccharide---protein glycosyltransferase subunit MAGT1/TUSC3: Ostgamma (129803802); oligosaccharyltransferase complex subunit OSTC: 129803282; transmembrane protein 258: kud (129800652).
Dolichol => Dolichyl phosphate. CTP + Dolichol <=> CDP + Dolichyl phosphate (R01018, EC 2.7.1.108). Catalysed by dolichol kinase: Dolk (129802725).
GDP-mannose + Dolichyl phosphate => Dolichyl phosphate D-mannose. GDP-mannose + Dolichyl phosphate <=> GDP + Dolichyl phosphate D-mannose (R01009, EC 2.4.1.83). Catalysed by dolichol-phosphate mannosyltransferase: Dpm1 (129805287); dolichol-phosphate mannosyltransferase subunit 3: Dpm3 (129810237).
(GlcNAc)2 (Man)5 (Asn)1 => (GlcNAc)3 (Man)5 (Asn)1. UDP-N-acetyl-D-glucosamine + G00012 <=> UDP + G00013 (R05983, EC 2.4.1.101). Catalysed by alpha-1,3-mannosyl-glycoprotein beta-1,2-N-acetylglucosaminyltransferase: 129804914.
Dolichyl diphosphate => Dolichyl phosphate. Dolichyl diphosphate + H2O <=> Dolichyl phosphate + Orthophosphate (R01004, EC 3.6.1.43). Catalysed by dolichyldiphosphatase: 129804076.

Interactions and regulation (reference wiring, genes placed by orthology):
Key: -> activation, -| inhibition, => induced expression, =| repressed expression, --- binding, -+- dissociation, ..> indirect effect, -/- lost interaction, ... state change.
alpha-Man-Ib is linked to 129799905 [MAN1A_C] (relation type not given)
129799905 [MAN1A_C] is linked to 129804914 [MGAT1] (relation type not given)

Modules complete in this genome:
N-glycosylation by oligosaccharyltransferase (M00072)
N-glycan precursor trimming (M00073)
